Pathway: Fatty acid elongation - Dipodomys merriami (Merriam's kangaroo rat)
KEGG pathway dmer00062
Organism: Dipodomys merriami (Merriam's kangaroo rat) (Eukaryotes > Animals > Mammals > Rodents)
Derived from the reference map by orthology, which does not show that the pathway is active here.
Only part of this genome's gene assignments is listed here.
Class: Metabolism > Lipid metabolism

Fatty acid elongation in mitochondria (module M00085, complete in this genome):
1. Acyl-CoA + Acetyl-CoA => 3-Oxoacyl-CoA. Acyl-CoA + Acetyl-CoA <=> CoA + 3-Oxoacyl-CoA (R00391, EC 2.3.1.16). Catalysed by acetyl-CoA acyltransferase 2: Acaa2 (138831998); acetyl-CoA acyltransferase: Hadhb (138829106).
2. 3-Oxoacyl-CoA <=> (3S)-3-Hydroxyacyl-CoA. (3S)-3-Hydroxyacyl-CoA + NAD+ <=> 3-Oxoacyl-CoA + NADH + H+ (R01778, EC 1.1.1.211, 1.1.1.35). Catalysed by 3-hydroxyacyl-CoA dehydrogenase: Hadh (138826976); enoyl-CoA hydratase / long-chain 3-hydroxyacyl-CoA dehydrogenase: Hadha (138829105).
3. (3S)-3-Hydroxyacyl-CoA <=> trans-2,3-Dehydroacyl-CoA. (3S)-3-Hydroxyacyl-CoA <=> trans-2,3-Dehydroacyl-CoA + H2O (R02685, EC 4.2.1.17). Catalysed by enoyl-CoA hydratase: Echs1 (138819847), 138822583; enoyl-CoA hydratase / long-chain 3-hydroxyacyl-CoA dehydrogenase: Hadha.
4. trans-2,3-Dehydroacyl-CoA => Acyl-CoA. Acyl-CoA + NADP+ <=> trans-2,3-Dehydroacyl-CoA + NADPH + H+ (R07162, EC 1.3.1.38). Catalysed by mitochondrial enoyl-[acyl-carrier protein] reductase / trans-2-enoyl-CoA reductase: Mecr (138838205).
5. From the substrate of step 1: Butanoyl-CoA + Acetyl-CoA => 3-Oxohexanoyl-CoA. Acetyl-CoA + Butanoyl-CoA <=> CoA + 3-Oxohexanoyl-CoA (R01177, EC 2.3.1.16). Catalysed by acetyl-CoA acyltransferase 2: Acaa2; acetyl-CoA acyltransferase: Hadhb.
6. 3-Oxohexanoyl-CoA <=> (S)-Hydroxyhexanoyl-CoA. (S)-Hydroxyhexanoyl-CoA + NAD+ <=> 3-Oxohexanoyl-CoA + NADH + H+ (R04748, EC 1.1.1.211, 1.1.1.35). Catalysed by 3-hydroxyacyl-CoA dehydrogenase: Hadh; enoyl-CoA hydratase / long-chain 3-hydroxyacyl-CoA dehydrogenase: Hadha.
7. (S)-Hydroxyhexanoyl-CoA <=> trans-Hex-2-enoyl-CoA. (S)-Hydroxyhexanoyl-CoA <=> trans-Hex-2-enoyl-CoA + H2O (R04749, EC 4.2.1.17). Catalysed by enoyl-CoA hydratase: Echs1, 138822583; enoyl-CoA hydratase / long-chain 3-hydroxyacyl-CoA dehydrogenase: Hadha.
8. trans-Hex-2-enoyl-CoA => Hexanoyl-CoA. trans-Hex-2-enoyl-CoA + NADPH + H+ <=> Hexanoyl-CoA + NADP+ (R06985, EC 1.3.1.38). Catalysed by mitochondrial enoyl-[acyl-carrier protein] reductase / trans-2-enoyl-CoA reductase: Mecr.
9. Hexanoyl-CoA + Acetyl-CoA => 3-Oxooctanoyl-CoA. Hexanoyl-CoA + Acetyl-CoA <=> CoA + 3-Oxooctanoyl-CoA (R04747, EC 2.3.1.16). Catalysed by acetyl-CoA acyltransferase 2: Acaa2; acetyl-CoA acyltransferase: Hadhb.
10. 3-Oxooctanoyl-CoA <=> (S)-3-Hydroxyoctanoyl-CoA. (S)-3-Hydroxyoctanoyl-CoA + NAD+ <=> 3-Oxooctanoyl-CoA + NADH + H+ (R04745, EC 1.1.1.211, 1.1.1.35). Catalysed by 3-hydroxyacyl-CoA dehydrogenase: Hadh; enoyl-CoA hydratase / long-chain 3-hydroxyacyl-CoA dehydrogenase: Hadha.
11. (S)-3-Hydroxyoctanoyl-CoA <=> trans-Oct-2-enoyl-CoA. (S)-3-Hydroxyoctanoyl-CoA <=> trans-Oct-2-enoyl-CoA + H2O (R04746, EC 4.2.1.17). Catalysed by enoyl-CoA hydratase: Echs1, 138822583; enoyl-CoA hydratase / long-chain 3-hydroxyacyl-CoA dehydrogenase: Hadha.
12. trans-Oct-2-enoyl-CoA => Octanoyl-CoA. Octanoyl-CoA + NADP+ <=> trans-Oct-2-enoyl-CoA + NADPH + H+ (R03776, EC 1.3.1.38). Catalysed by mitochondrial enoyl-[acyl-carrier protein] reductase / trans-2-enoyl-CoA reductase: Mecr.
13. Octanoyl-CoA + Acetyl-CoA => 3-Oxodecanoyl-CoA. Octanoyl-CoA + Acetyl-CoA <=> CoA + 3-Oxodecanoyl-CoA (R03778, EC 2.3.1.16). Catalysed by acetyl-CoA acyltransferase 2: Acaa2; acetyl-CoA acyltransferase: Hadhb.
14. 3-Oxodecanoyl-CoA <=> (S)-Hydroxydecanoyl-CoA. (S)-Hydroxydecanoyl-CoA + NAD+ <=> 3-Oxodecanoyl-CoA + NADH + H+ (R04743, EC 1.1.1.211, 1.1.1.35). Catalysed by 3-hydroxyacyl-CoA dehydrogenase: Hadh; enoyl-CoA hydratase / long-chain 3-hydroxyacyl-CoA dehydrogenase: Hadha.
15. (S)-Hydroxydecanoyl-CoA <=> trans-Dec-2-enoyl-CoA. (S)-Hydroxydecanoyl-CoA <=> trans-Dec-2-enoyl-CoA + H2O (R04744, EC 4.2.1.17). Catalysed by enoyl-CoA hydratase: Echs1, 138822583; enoyl-CoA hydratase / long-chain 3-hydroxyacyl-CoA dehydrogenase: Hadha.
16. trans-Dec-2-enoyl-CoA => Decanoyl-CoA. Decanoyl-CoA + NADP+ <=> trans-Dec-2-enoyl-CoA + NADPH + H+ (R04753, EC 1.3.1.38). Catalysed by mitochondrial enoyl-[acyl-carrier protein] reductase / trans-2-enoyl-CoA reductase: Mecr.
17. Decanoyl-CoA + Acetyl-CoA => 3-Oxododecanoyl-CoA. Decanoyl-CoA + Acetyl-CoA <=> CoA + 3-Oxododecanoyl-CoA (R04742, EC 2.3.1.16). Catalysed by acetyl-CoA acyltransferase 2: Acaa2; acetyl-CoA acyltransferase: Hadhb.
18. 3-Oxododecanoyl-CoA <=> (S)-3-Hydroxydodecanoyl-CoA. (S)-3-Hydroxydodecanoyl-CoA + NAD+ <=> 3-Oxododecanoyl-CoA + NADH + H+ (R04741, EC 1.1.1.211, 1.1.1.35). Catalysed by 3-hydroxyacyl-CoA dehydrogenase: Hadh; enoyl-CoA hydratase / long-chain 3-hydroxyacyl-CoA dehydrogenase: Hadha.
19. (S)-3-Hydroxydodecanoyl-CoA <=> 2-trans-Dodecenoyl-CoA. (S)-3-Hydroxydodecanoyl-CoA <=> 2-trans-Dodecenoyl-CoA + H2O (R04170, EC 4.2.1.17). Catalysed by enoyl-CoA hydratase: Echs1, 138822583; enoyl-CoA hydratase / long-chain 3-hydroxyacyl-CoA dehydrogenase: Hadha.
20. 2-trans-Dodecenoyl-CoA => Lauroyl-CoA. Lauroyl-CoA + NADP+ <=> 2-trans-Dodecenoyl-CoA + NADPH + H+ (R03856, EC 1.3.1.38). Catalysed by mitochondrial enoyl-[acyl-carrier protein] reductase / trans-2-enoyl-CoA reductase: Mecr.
21. Lauroyl-CoA + Acetyl-CoA => 3-Oxotetradecanoyl-CoA. Lauroyl-CoA + Acetyl-CoA <=> CoA + 3-Oxotetradecanoyl-CoA (R03858, EC 2.3.1.16). Catalysed by acetyl-CoA acyltransferase 2: Acaa2; acetyl-CoA acyltransferase: Hadhb.
22. 3-Oxotetradecanoyl-CoA <=> (S)-3-Hydroxytetradecanoyl-CoA. (S)-3-Hydroxytetradecanoyl-CoA + NAD+ <=> 3-Oxotetradecanoyl-CoA + NADH (R04739, EC 1.1.1.211, 1.1.1.35). Catalysed by 3-hydroxyacyl-CoA dehydrogenase: Hadh; enoyl-CoA hydratase / long-chain 3-hydroxyacyl-CoA dehydrogenase: Hadha.
23. (S)-3-Hydroxytetradecanoyl-CoA <=> trans-Tetradec-2-enoyl-CoA. (S)-3-Hydroxytetradecanoyl-CoA <=> trans-Tetradec-2-enoyl-CoA + H2O (R04740, EC 4.2.1.17). Catalysed by enoyl-CoA hydratase: Echs1, 138822583; enoyl-CoA hydratase / long-chain 3-hydroxyacyl-CoA dehydrogenase: Hadha.
24. trans-Tetradec-2-enoyl-CoA => Tetradecanoyl-CoA. Tetradecanoyl-CoA + NADP+ <=> trans-Tetradec-2-enoyl-CoA + NADPH + H+ (R03989, EC 1.3.1.38). Catalysed by mitochondrial enoyl-[acyl-carrier protein] reductase / trans-2-enoyl-CoA reductase: Mecr.
25. Tetradecanoyl-CoA + Acetyl-CoA => 3-Oxopalmitoyl-CoA. Tetradecanoyl-CoA + Acetyl-CoA <=> CoA + 3-Oxopalmitoyl-CoA (R03991, EC 2.3.1.16). Catalysed by acetyl-CoA acyltransferase 2: Acaa2; acetyl-CoA acyltransferase: Hadhb.
26. 3-Oxopalmitoyl-CoA <=> (S)-3-Hydroxyhexadecanoyl-CoA. (S)-3-Hydroxyhexadecanoyl-CoA + NAD+ <=> 3-Oxopalmitoyl-CoA + NADH + H+ (R04737, EC 1.1.1.211, 1.1.1.35). Catalysed by 3-hydroxyacyl-CoA dehydrogenase: Hadh; enoyl-CoA hydratase / long-chain 3-hydroxyacyl-CoA dehydrogenase: Hadha.
27. (S)-3-Hydroxyhexadecanoyl-CoA <=> trans-Hexadec-2-enoyl-CoA. (S)-3-Hydroxyhexadecanoyl-CoA <=> trans-Hexadec-2-enoyl-CoA + H2O (R04738, EC 4.2.1.17). Catalysed by enoyl-CoA hydratase: Echs1, 138822583; enoyl-CoA hydratase / long-chain 3-hydroxyacyl-CoA dehydrogenase: Hadha.
28. trans-Hexadec-2-enoyl-CoA => Palmitoyl-CoA. Palmitoyl-CoA + NADP+ <=> trans-Hexadec-2-enoyl-CoA + NADPH + H+ (R01278, EC 1.3.1.38). Catalysed by mitochondrial enoyl-[acyl-carrier protein] reductase / trans-2-enoyl-CoA reductase: Mecr.

Further reactions:
* Palmitoyl-CoA => Hexadecanoic acid. Palmitoyl-CoA + H2O <=> CoA + Hexadecanoic acid (R01274, EC 3.1.2.2). Catalysed by acyl-coenzyme A thioesterase 1/2/4: 138832499; acyl-coenzyme A thioesterase 7: Acot7 (138838118).
* Malonyl-CoA + Very-long-chain acyl-CoA => Very-long-chain 3-oxoacyl-CoA. Very-long-chain acyl-CoA + Malonyl-CoA <=> Very-long-chain 3-oxoacyl-CoA + CO2 + CoA (R10825, EC 2.3.1.199). Catalysed by elongation of very long chain fatty acids protein 6: Elovl6 (138826993); elongation of very long chain fatty acids protein 2: Elovl2 (138828444); elongation of very long chain fatty acids protein 5: Elovl5 (138823739); elongation of very long chain fatty acids protein 3: Elovl3 (138807825); elongation of very long chain fatty acids protein 4: Elovl4 (138819053); elongation of very long chain fatty acids protein 7: Elovl7 (138840809).
* Very-long-chain 3-oxoacyl-CoA => Very-long-chain (3R)-3-hydroxyacyl-CoA. Very-long-chain (3R)-3-hydroxyacyl-CoA + NADP+ <=> Very-long-chain 3-oxoacyl-CoA + NADPH + H+ (R10826, EC 1.1.1.330). Catalysed by 17beta-estradiol 17-dehydrogenase / very-long-chain 3-oxoacyl-CoA reductase: Hsd17b12 (138833963).
* Very-long-chain (3R)-3-hydroxyacyl-CoA => Very-long-chain trans-2,3-dehydroacyl-CoA. Very-long-chain (3R)-3-hydroxyacyl-CoA <=> Very-long-chain trans-2,3-dehydroacyl-CoA + H2O (R10827, EC 4.2.1.134). Catalysed by very-long-chain (3R)-3-hydroxyacyl-CoA dehydratase: Hacd1 (138806193), Hacd3 (138808900), Hacd4 (138817541), Hacd2 (138832290).
* Very-long-chain trans-2,3-dehydroacyl-CoA => Long-chain acyl-CoA. Very-long-chain acyl-CoA + NADP+ <=> Very-long-chain trans-2,3-dehydroacyl-CoA + NADPH + H+ (R10828, EC 1.3.1.93). Catalysed by very-long-chain enoyl-CoA reductase: Tecr (138813764).
* Long-chain acyl-CoA => Long-chain fatty acid. Long-chain acyl-CoA + H2O <=> Long-chain fatty acid + CoA (R09450, EC 3.1.2.2). Catalysed by acyl-coenzyme A thioesterase 1/2/4: 138832499; acyl-coenzyme A thioesterase THEM4: Them4 (138821631), 138827522; acyl-coenzyme A thioesterase 7: Acot7; acyl-coenzyme A thioesterase THEM5: Them5 (138821629), 138827437; acyl-coenzyme A thioesterase MBLAC2: Mblac2 (138832897).

Modules complete in this genome:
* Fatty acid elongation in endoplasmic reticulum (M00415)
* Fatty acid elongation in mitochondria (M00085)
